Wybutosine-tRNA(Phe) biosynthesis in Betta splendens

Class: tRNA modification. Proteins placed by automatic annotation (unreviewed entries).

Member: tRNA 4-demethylwyosine synthase (AdoMet-dependent) (EC 4.1.3.44). Genes: tyw1 (A0A6P7PCV0)
  N(1)-methylguanosine(37) in tRNA(Phe) + pyruvate + S-adenosyl-L-methionine = 4-demethylwyosine(37) in tRNA(Phe) + 5'-deoxyadenosine + L-methionine + CO2 + H2O [RHEA:36347]
Member: tRNA(Phe) 7-[(3-amino-3-carboxypropyl)-4-demethylwyosine(37)-N(4)]-methyltransferase (EC 2.1.1.282). Genes: tyw3 (A0A6P7L1X1)
  4-demethyl-7-[(3S)-3-amino-3-carboxypropyl]wyosine(37) in tRNA(Phe) + S-adenosyl-L-methionine = 7-[(3S)-3-amino-3-carboxypropyl]wyosine(37) in tRNA(Phe) + S-adenosyl-L-homocysteine + H(+) [RHEA:36635]
Member: tRNA(Phe) [7-(3-amino-3-carboxypropyl)wyosine(37)-O]-methyltransferase (EC 2.1.1.290); tRNA(Phe) {7-[3-amino-3-(methoxycarbonyl)propyl]wyosine(37)-N}-methoxycarbonyltransferase (EC 2.3.1.231). Genes: lcmt2 (A0A6P7LEZ1)
  7-[(3S)-3-amino-3-carboxypropyl]wyosine(37) in tRNA(Phe) + S-adenosyl-L-methionine = 7-[(3S)-(3-amino-3-methoxycarbonyl)propyl]wyosine(37) in tRNA(Phe) + S-adenosyl-L-homocysteine [RHEA:36903]
  7-[(3S)-(3-amino-3-methoxycarbonyl)propyl]wyosine(37) in tRNA(Phe) + S-adenosyl-L-methionine + CO2 = wybutosine(37) in tRNA(Phe) + S-adenosyl-L-homocysteine + 2 H(+) [RHEA:37119]
